# beta-Lactam resistance - Emergencia sp. JLR.KK010
KEGG pathway emj01501
Organism: Emergencia sp. JLR.KK010 (Prokaryotes > Bacteria > Clostridia > Emergencia)
Projected from a reference pathway through KEGG orthologs, so not all of it need apply to this organism.
Only part of this genome's gene assignments is listed here.
Class: Human Diseases > Drug resistance: antimicrobial

Interactions and regulation (reference wiring, genes placed by orthology):
Key: -> activation, -| inhibition, => induced expression, =| repressed expression, --- binding, -+- dissociation, ..> indirect effect, -/- lost interaction, ... state change.
beta-Lactam antibiotics -| V1225_07440 [mrdA]

Genes:
V1225_07440: penicillin-binding transpeptidase domain-containing protein [K05515; EC 3.4.16.4]
